# Peptidoglycan biosynthesis - Companilactobacillus heilongjiangensis
KEGG pathway lhi00550
Organism: Companilactobacillus heilongjiangensis (Prokaryotes > Bacteria > Bacilli > Companilactobacillus)
Projected from a reference pathway through KEGG orthologs, so not all of it need apply to this organism.
Class: Metabolism > Glycan biosynthesis and metabolism

## Reactions
UDP-N-acetyl-alpha-D-glucosamine => UDP-N-acetyl-3-(1-carboxyvinyl)-D-glucosamine. Phosphoenolpyruvate + UDP-N-acetyl-alpha-D-glucosamine <=> UDP-N-acetyl-3-(1-carboxyvinyl)-D-glucosamine + Orthophosphate (R00660, EC 2.5.1.7). Catalysed by UDP-N-acetylglucosamine 1-carboxyvinyltransferase: JP39_01670, JP39_04475.
UDP-N-acetyl-3-(1-carboxyvinyl)-D-glucosamine => UDP-N-acetylmuramate. UDP-N-acetylmuramate + NAD+ <=> UDP-N-acetyl-3-(1-carboxyvinyl)-D-glucosamine + NADH + H+ (R03191, EC 1.3.1.98). Catalysed by UDP-N-acetylmuramate dehydrogenase: murB (JP39_03120).
UDP-N-acetylmuramate => UDP-N-acetylmuramoyl-L-alanine. ATP + UDP-N-acetylmuramate + L-Alanine <=> ADP + Orthophosphate + UDP-N-acetylmuramoyl-L-alanine (R03193, EC 6.3.2.8). Catalysed by UDP-N-acetylmuramate--alanine ligase: JP39_07345.
UDP-N-acetylmuramoyl-L-alanine => UDP-N-acetylmuramoyl-L-alanyl-D-glutamate. ATP + UDP-N-acetylmuramoyl-L-alanine + D-Glutamate <=> ADP + Orthophosphate + UDP-N-acetylmuramoyl-L-alanyl-D-glutamate (R02783, EC 6.3.2.9). Catalysed by UDP-N-acetylmuramoylalanine--D-glutamate ligase: murD (JP39_04640).
UDP-N-acetylmuramoyl-L-alanyl-gamma-D-glutamyl-L-lysine + D-Alanyl-D-alanine => UDPMurNAc(oyl-L-Ala-D-gamma-Glu-L-Lys-D-Ala-D-Ala). ATP + UDP-N-acetylmuramoyl-L-alanyl-gamma-D-glutamyl-L-lysine + D-Alanyl-D-alanine <=> ADP + Orthophosphate + UDPMurNAc(oyl-L-Ala-D-gamma-Glu-L-Lys-D-Ala-D-Ala) (R04573, EC 6.3.2.10). Catalysed by UDP-N-acetylmuramoyl-tripeptide--D-alanyl-D-alanine ligase: JP39_01695.
UDPMurNAc(oyl-L-Ala-D-gamma-Glu-L-Lys-D-Ala-D-Ala) + di-trans,poly-cis-Undecaprenyl phosphate => MurAc(oyl-L-Ala-D-gamma-Glu-L-Lys-D-Ala-D-Ala)-diphospho-undecaprenol. UDPMurNAc(oyl-L-Ala-D-gamma-Glu-L-Lys-D-Ala-D-Ala) + di-trans,poly-cis-Undecaprenyl phosphate <=> UMP + MurAc(oyl-L-Ala-D-gamma-Glu-L-Lys-D-Ala-D-Ala)-diphospho-undecaprenol (R05629, EC 2.7.8.13). Catalysed by phospho-N-acetylmuramoyl-pentapeptide-transferase: JP39_04635.
MurAc(oyl-L-Ala-D-gamma-Glu-L-Lys-D-Ala-D-Ala)-diphospho-undecaprenol => Undecaprenyl-diphospho-N-acetylmuramoyl-(N-acetylglucosamine)-L-alanyl-gamma-D-glutamyl-L-lysyl-D-alanyl-D-alanine. MurAc(oyl-L-Ala-D-gamma-Glu-L-Lys-D-Ala-D-Ala)-diphospho-undecaprenol + UDP-N-acetyl-alpha-D-glucosamine <=> Undecaprenyl-diphospho-N-acetylmuramoyl-(N-acetylglucosamine)-L-alanyl-gamma-D-glutamyl-L-lysyl-D-alanyl-D-alanine + UDP (R05662, EC 2.4.1.227). Catalysed by UDP-N-acetylglucosamine--N-acetylmuramyl-(pentapeptide) pyrophosphoryl-undecaprenol N-acetylglucosamine transferase: JP39_04645.
Undecaprenyl-diphospho-N-acetylmuramoyl-(N-acetylglucosamine)-L-alanyl-gamma-D-glutamyl-L-lysyl-D-alanyl-D-alanine => Undecaprenyl-diphospho-N-acetylmuramoyl-(N-acetylglucosamine)-L-alanyl-D-isoglutaminyl-L-lysyl-D-alanyl-D-alanine. ATP + Undecaprenyl-diphospho-N-acetylmuramoyl-(N-acetylglucosamine)-L-alanyl-gamma-D-glutamyl-L-lysyl-D-alanyl-D-alanine + Ammonia <=> ADP + Orthophosphate + Undecaprenyl-diphospho-N-acetylmuramoyl-(N-acetylglucosamine)-L-alanyl-D-isoglutaminyl-L-lysyl-D-alanyl-D-alanine (R05030, EC 6.3.5.13). Catalysed by lipid II isoglutaminyl synthase (glutamine-hydrolysing): JP39_12035; lipid II isoglutaminyl synthase (glutamine-hydrolysing): JP39_04400.
UDP-N-acetylmuramoyl-L-alanyl-D-glutamate => UDP-N-acetylmuramoyl-L-alanyl-gamma-D-glutamyl-meso-2,6-diaminopimelate. ATP + UDP-N-acetylmuramoyl-L-alanyl-D-glutamate + meso-2,6-Diaminoheptanedioate <=> ADP + Orthophosphate + UDP-N-acetylmuramoyl-L-alanyl-gamma-D-glutamyl-meso-2,6-diaminopimelate (R02788, EC 6.3.2.13). Catalysed by UDP-N-acetylmuramoyl-L-alanyl-D-glutamate--2,6-diaminopimelate ligase: JP39_12190.
UDP-N-acetylmuramoyl-L-alanyl-gamma-D-glutamyl-meso-2,6-diaminopimelate + D-Alanyl-D-alanine => UDP-N-acetylmuramoyl-L-alanyl-D-glutamyl-6-carboxy-L-lysyl-D-alanyl-D-alanine. ATP + UDP-N-acetylmuramoyl-L-alanyl-gamma-D-glutamyl-meso-2,6-diaminopimelate + D-Alanyl-D-alanine <=> ADP + Orthophosphate + UDP-N-acetylmuramoyl-L-alanyl-D-glutamyl-6-carboxy-L-lysyl-D-alanyl-D-alanine (R04617, EC 6.3.2.10). Catalysed by UDP-N-acetylmuramoyl-tripeptide--D-alanyl-D-alanine ligase: JP39_01695.
UDP-N-acetylmuramoyl-L-alanyl-D-glutamyl-6-carboxy-L-lysyl-D-alanyl-D-alanine + di-trans,poly-cis-Undecaprenyl phosphate => Undecaprenyl-diphospho-N-acetylmuramoyl-L-alanyl-D-glutamyl-meso-2,6-diaminopimeloyl-D-alanyl-D-alanine. UDP-N-acetylmuramoyl-L-alanyl-D-glutamyl-6-carboxy-L-lysyl-D-alanyl-D-alanine + di-trans,poly-cis-Undecaprenyl phosphate <=> UMP + Undecaprenyl-diphospho-N-acetylmuramoyl-L-alanyl-D-glutamyl-meso-2,6-diaminopimeloyl-D-alanyl-D-alanine (R05630, EC 2.7.8.13). Catalysed by phospho-N-acetylmuramoyl-pentapeptide-transferase: JP39_04635.
Undecaprenyl-diphospho-N-acetylmuramoyl-L-alanyl-D-glutamyl-meso-2,6-diaminopimeloyl-D-alanyl-D-alanine => Undecaprenyl-diphospho-N-acetylmuramoyl-(N-acetylglucosamine)-L-alanyl-D-glutamyl-meso-2,6-diaminopimeloyl-D-alanyl-D-alanine. Undecaprenyl-diphospho-N-acetylmuramoyl-L-alanyl-D-glutamyl-meso-2,6-diaminopimeloyl-D-alanyl-D-alanine + UDP-N-acetyl-alpha-D-glucosamine <=> Undecaprenyl-diphospho-N-acetylmuramoyl-(N-acetylglucosamine)-L-alanyl-D-glutamyl-meso-2,6-diaminopimeloyl-D-alanyl-D-alanine + UDP (R05032, EC 2.4.1.227). Catalysed by UDP-N-acetylglucosamine--N-acetylmuramyl-(pentapeptide) pyrophosphoryl-undecaprenol N-acetylglucosamine transferase: JP39_04645.
UDP-N-acetyl-3-(1-carboxyvinyl)-D-glucosamine => UDP-N-acetylmuramate. UDP-N-acetylmuramate + NADP+ <=> UDP-N-acetyl-3-(1-carboxyvinyl)-D-glucosamine + NADPH + H+ (R03192, EC 1.3.1.98). Catalysed by UDP-N-acetylmuramate dehydrogenase: murB.
D-Alanine <=> D-Alanyl-D-alanine. ATP + 2 D-Alanine <=> ADP + Orthophosphate + D-Alanyl-D-alanine (R01150, EC 6.3.2.4). Catalysed by D-alanine-D-alanine ligase: JP39_00830.
trans,trans-Farnesyl diphosphate => di-trans,poly-cis-Undecaprenyl diphosphate. trans,trans-Farnesyl diphosphate + 8 Isopentenyl diphosphate <=> di-trans,poly-cis-Undecaprenyl diphosphate + 8 Diphosphate (R06447, EC 2.5.1.31). Catalysed by undecaprenyl diphosphate synthase: JP39_06625.
di-trans,poly-cis-Undecaprenyl diphosphate => di-trans,poly-cis-Undecaprenyl phosphate. di-trans,poly-cis-Undecaprenyl diphosphate + H2O <=> di-trans,poly-cis-Undecaprenyl phosphate + Orthophosphate (R05627, EC 3.6.1.27). Catalysed by undecaprenyl-diphosphatase: JP39_08185.

## Other genes on the map
JP39_05800: penicillin-binding protein [K05366; EC 2.4.99.28, 3.4.16.4]
JP39_07435: carboxypeptidase [K12555; EC 2.4.99.28, 3.4.16.4]
JP39_11715: glycosyl transferase family 51 [K18770; EC 2.4.99.28, 3.4.16.4]
JP39_04855: cell division protein FtsW [K03588; EC 2.4.99.28]
JP39_04500: cell division protein FtsW [K05837; EC 2.4.99.28]
JP39_04630: penicillin-binding protein [K08724]
JP39_07150: cell division protein FtsI [K21465]
JP39_12185: D-alanyl-D-alanine carboxypeptidase [K07258; EC 3.4.16.4]
JP39_02775: carboxypeptidase [K03693]
